Organism: Solanum lycopersicum
Source: PlantRegMap
Method: promoter motif matches that lie in conserved elements or pass the FunTFBS conservation filter

Targets with a functional binding site (FunTFBS) (16):
Solyc10g080030.1, Solyc03g019900.2, Solyc03g095430.1, Solyc04g054680.1, Solyc06g005910.2, Solyc07g039410.2, Solyc02g021750.1, Solyc03g083650.2, Solyc11g062380.1, Solyc12g062700.1, Solyc00g096460.1, Solyc04g054650.1, Solyc08g079930.1, Solyc03g031890.2, Solyc02g077440.2, Solyc02g088050.1

Targets with a motif in a conserved element (82):
DEF, LeMYBI, Solyc00g010750.1, Solyc00g281110.1, Solyc01g005660.1, Solyc01g006260.2, Solyc01g007200.2, Solyc01g017240.1, Solyc01g017480.1, Solyc01g067690.2, Solyc01g068510.1, Solyc01g094180.2, Solyc01g103920.2, Solyc01g110140.2, Solyc02g031680.1, Solyc02g072340.1, Solyc02g077380.1, Solyc02g084830.2, Solyc02g085570.2, Solyc02g087610.1, Solyc02g087680.1, Solyc02g087690.1, Solyc03g025150.2, Solyc03g083140.2, Solyc03g093280.1,
Solyc03g093290.2, Solyc03g096880.2, Solyc03g098290.2, Solyc04g007590.1, Solyc04g025790.1, Solyc04g025850.1, Solyc04g045540.1, Solyc04g050170.2, Solyc04g050720.2, Solyc04g076680.2, Solyc04g079120.2, Solyc04g081340.2, Solyc04g082510.2, Solyc05g005860.1, Solyc05g009550.2, Solyc05g023720.1, Solyc05g041770.1, Solyc05g045840.1, Solyc05g047440.1, Solyc05g047670.1, Solyc05g055130.1, Solyc06g007930.2, Solyc07g021270.1, Solyc07g041340.1, Solyc07g042260.2,
Solyc07g045000.2, Solyc07g054380.1, Solyc07g065710.2, Solyc08g022160.1, Solyc08g028870.1, Solyc08g029300.1, Solyc08g041850.2, Solyc08g062070.1, Solyc08g062940.2, Solyc08g081110.2, Solyc09g007990.2, Solyc09g008810.2, Solyc09g009240.1, Solyc09g014720.1, Solyc09g082810.2, Solyc09g098290.2, Solyc10g005950.2, Solyc10g044550.1, Solyc10g044560.1, Solyc10g081410.1, Solyc11g007960.1, Solyc11g021180.1, Solyc11g044610.1, Solyc11g044670.1, Solyc11g061980.1,
Solyc11g065790.1, Solyc11g067080.1, Solyc12g006600.1, Solyc12g013760.1, Solyc12g044840.1, Solyc12g094530.1, TPS1

Regulon: MADS1 targets
Transcription factor gene: Solyc03g114840.2
Product: MADS-box protein 1
